One subsystem of Gut microbiome atlas model msp_0873, a genome-scale metabolic model of Olsenella sp. Marseille-P2300 (metagenomic species pangenome msp_0873): 149 reactions.
The model file names no subsystems; reactions are grouped by the subsystem or pathway that their identifiers have in BiGG, VMH, KEGG or MetaCyc, so a group may be only a fragment of its pathway.

1. t_Cl
   Cl- [boundary] <-> Cl- [cytosol]

2. t_Sulfate
   Sulfate [boundary] <-> Sulfate [cytosol]

3. t_Cu2+
   Cu2+ [boundary] <-> Cu2+ [cytosol]

4. t_Mg
   Mg [boundary] <-> Mg [cytosol]

5. t_Ca2+
   Ca2+ [boundary] <-> Ca2+ [cytosol]

6. t_NH3
   NH3 [boundary] <-> NH3 [cytosol]

7. t_H2O
   H2O [boundary] <-> H2O [cytosol]

8. t_Biomass
   Biomass [boundary] <-> Biomass [cytosol]

9. t_Butyrate
   Butyrate [boundary] <-> Butyrate [cytosol]

10. t_D-Lactate
   D-Lactate [boundary] <-> D-Lactate [cytosol]

11. t_Ethanol
   Ethanol [boundary] <-> Ethanol [cytosol]

12. t_Formate
   Formate [boundary] <-> Formate [cytosol]

13. t_H2
   H2 [boundary] <-> H2 [cytosol]

14. t_L-Lactate
   L-Lactate [boundary] <-> L-Lactate [cytosol]

15. t_Phosphate
   Phosphate [boundary] <-> Phosphate [cytosol]

16. t_Propionate
   Propionate [boundary] <-> Propionate [cytosol]

17. t_O2
   O2 [boundary] <-> O2 [cytosol]

18. t_D-Glucose
   D-Glucose [boundary] <-> D-Glucose [cytosol]

19. t_CO2
   CO2 [boundary] <-> CO2 [cytosol]

20. t_Acetate
   Acetate [boundary] <-> Acetate [cytosol]

21. t_Succinate
   Succinate [boundary] <-> Succinate [cytosol]

22. t_H2S
   H2S [boundary] <-> H2S [cytosol]

23. t_Fe2
   Fe2+ [boundary] <-> Fe2+ [cytosol]

24. t_fe3
   fe3 [boundary] <-> fe3 [cytosol]

25. t_Acetaldehyde
   Acetaldehyde [boundary] <-> Acetaldehyde [cytosol]

26. t_Adenosine
   Adenosine [boundary] <-> Adenosine [cytosol]

27. t_AMP
   AMP [boundary] <-> AMP [cytosol]

28. t_Amylotriose
   Amylotriose [boundary] <-> Amylotriose [cytosol]

29. t_BIOT
   BIOT [boundary] <-> BIOT [cytosol]

30. t_Cytosine
   Cytosine [boundary] <-> Cytosine [cytosol]

31. t_DAlanine
   D-Alanine [boundary] <-> D-Alanine [cytosol]

32. t_Deoxyadenosine
   Deoxyadenosine [boundary] <-> Deoxyadenosine [cytosol]

33. t_Deoxyguanosine
   Deoxyguanosine [boundary] <-> Deoxyguanosine [cytosol]

34. t_Deoxyinosine
   Deoxyinosine [boundary] <-> Deoxyinosine [cytosol]

35. t_Deoxyuridine
   Deoxyuridine [boundary] <-> Deoxyuridine [cytosol]

36. t_DRibose
   D-Ribose [boundary] <-> D-Ribose [cytosol]

37. t_DSerine
   D-Serine [boundary] <-> D-Serine [cytosol]

38. t_Glycerol
   Glycerol [boundary] <-> Glycerol [cytosol]

39. t_GSH
   GSH [boundary] <-> GSH [cytosol]

40. t_Guanine
   Guanine [boundary] <-> Guanine [cytosol]

41. t_H2S2O3
   H2S2O3 [boundary] <-> H2S2O3 [cytosol]

42. t_Heme
   Heme [boundary] <-> Heme [cytosol]

43. t_Homocysteine
   Homocysteine [boundary] <-> Homocysteine [cytosol]

44. t_HYXN
   HYXN [boundary] <-> HYXN [cytosol]

45. t_Inosine
   Inosine [boundary] <-> Inosine [cytosol]

46. t_LACT
   LACT [boundary] <-> LACT [cytosol]

47. t_LAlanine
   L-Alanine [boundary] <-> L-Alanine [cytosol]

48. t_LArabinose
   L-Arabinose [boundary] <-> L-Arabinose [cytosol]

49. t_LArginine
   L-Arginine [boundary] <-> L-Arginine [cytosol]

50. t_LAsparagine
   L-Asparagine [boundary] <-> L-Asparagine [cytosol]

51. t_LAspartate
   L-Aspartate [boundary] <-> L-Aspartate [cytosol]

52. t_LCysteine
   L-Cysteine [boundary] <-> L-Cysteine [cytosol]

53. t_LGlutamate
   L-Glutamate [boundary] <-> L-Glutamate [cytosol]

54. t_LGlutamine
   L-Glutamine [boundary] <-> L-Glutamine [cytosol]

55. t_LHistidine
   L-Histidine [boundary] <-> L-Histidine [cytosol]

56. t_LInositol
   L-Inositol [boundary] <-> L-Inositol [cytosol]

57. t_LIsoleucine
   L-Isoleucine [boundary] <-> L-Isoleucine [cytosol]

58. t_LLeucine
   L-Leucine [boundary] <-> L-Leucine [cytosol]

59. t_LLysine
   L-Lysine [boundary] <-> L-Lysine [cytosol]

60. t_LMethionine
   L-Methionine [boundary] <-> L-Methionine [cytosol]

61. t_LPhenylalanine
   L-Phenylalanine [boundary] <-> L-Phenylalanine [cytosol]

62. t_LThreonine
   L-Threonine [boundary] <-> L-Threonine [cytosol]

63. t_LTryptophan
   L-Tryptophan [boundary] <-> L-Tryptophan [cytosol]

64. t_LTyrosine
   L-Tyrosine [boundary] <-> L-Tyrosine [cytosol]

65. t_LValine
   L-Valine [boundary] <-> L-Valine [cytosol]

66. t_Maltose
   Maltose [boundary] <-> Maltose [cytosol]

67. t_Niacin
   Niacin [boundary] <-> Niacin [cytosol]

68. t_Ornithine
   Ornithine [boundary] <-> Ornithine [cytosol]

69. t_PPi
   PPi [boundary] <-> PPi [cytosol]

70. t_Pyridoxol
   Pyridoxol [boundary] <-> Pyridoxol [cytosol]

71. t_XAN
   XAN [boundary] <-> XAN [cytosol]

72. t_5Deoxyadenosine
   5'-Deoxyadenosine [boundary] <-> 5'-Deoxyadenosine [cytosol]

73. t_Acetoacetate
   Acetoacetate [boundary] <-> Acetoacetate [cytosol]

74. t_Citrate
   Citrate [boundary] <-> Citrate [cytosol]

75. t_CysGly
   Cys-Gly [boundary] <-> Cys-Gly [cytosol]

76. t_Dulcose
   Dulcose [boundary] <-> Dulcose [cytosol]

77. t_Glycine
   Glycine [boundary] <-> Glycine [cytosol]

78. t_Glycolaldehyde
   Glycolaldehyde [boundary] <-> Glycolaldehyde [cytosol]

79. t_LProline
   L-Proline [boundary] <-> L-Proline [cytosol]

80. t_Maltohexaose
   Maltohexaose [boundary] <-> Maltohexaose [cytosol]

81. t_Methanol
   Methanol [boundary] <-> Methanol [cytosol]

82. t_NAcetylDglucosamine
   N-Acetyl-D-glucosamine [boundary] <-> N-Acetyl-D-glucosamine [cytosol]

83. t_PM
   PM [boundary] <-> PM [cytosol]

84. t_Putrescine
   Putrescine [boundary] <-> Putrescine [cytosol]

85. t_Pyridoxal
   Pyridoxal [boundary] <-> Pyridoxal [cytosol]

86. t_Riboflavin
   Riboflavin [boundary] <-> Riboflavin [cytosol]

87. t_Salicin
   Salicin [boundary] <-> Salicin [cytosol]

88. t_Sorbitol
   Sorbitol [boundary] <-> Sorbitol [cytosol]

89. t_Spermidine
   Spermidine [boundary] <-> Spermidine [cytosol]

90. t_Sucrose
   Sucrose [boundary] <-> Sucrose [cytosol]

91. t_Taurine
   Taurine [boundary] <-> Taurine [cytosol]

92. t_Thiamin
   Thiamin [boundary] <-> Thiamin [cytosol]

93. t_TRHL
   TRHL [boundary] <-> TRHL [cytosol]

94. t_Uracil
   Uracil [boundary] <-> Uracil [cytosol]

95. t_Ursin
   Ursin [boundary] <-> Ursin [cytosol]

96. t_Mn2+
   Mn2+ [boundary] <-> Mn2+ [cytosol]

97. t_Fumarate
   Fumarate [boundary] <-> Fumarate [cytosol]

98. t_Adenine
   Adenine [boundary] <-> Adenine [cytosol]

99. t_Nicotinamide
   Nicotinamide [boundary] <-> Nicotinamide [cytosol]

100. t_4-Hydroxybenzoate
   4-Hydroxybenzoate [boundary] <-> 4-Hydroxybenzoate [cytosol]

101. t_Co2+
   Co2+ [boundary] <-> Co2+ [cytosol]

102. t_D-Glutamate
   D-Glutamate [boundary] <-> D-Glutamate [cytosol]

103. t_Chorismate
   Chorismate [boundary] <-> Chorismate [cytosol]

104. t_Folate
   Folate [boundary] <-> Folate [cytosol]

105. t_N-Acetyl-D-mannosamine
   N-Acetyl-D-mannosamine [boundary] <-> N-Acetyl-D-mannosamine [cytosol]

106. t_Siroheme
   Siroheme [boundary] <-> Siroheme [cytosol]

107. t_Menaquinone 7
   Menaquinone 7 [boundary] <-> Menaquinone 7 [cytosol]

108. NADH dehydrogenase (menaquinone-7 & 4 protons), EC 1.6.5.3
   NADH [cytosol] + 5 H+ [cytosol] + Menaquinone 7 [cytosol] -> NAD [cytosol] + mql7 [cytosol] + 4 H+ [extracellularC]

109. NADH dehydrogenase (Menaquinone 7 & 2 protons)
   NADH [cytosol] + 3 H+ [cytosol] + Menaquinone 7 [cytosol] -> NAD [cytosol] + mql7 [cytosol] + 2 H+ [extracellularC]

110. t_2-Demethylmenaquinone 8
   2-Demethylmenaquinone 8 [boundary] <-> 2-Demethylmenaquinone 8 [cytosol]

111. NADH dehydrogenase (demethylmenaquinone-8 & 3 protons) (periplasm), EC 1.6.5.3
   NADH [cytosol] + 2-Demethylmenaquinone 8 [cytosol] + H+ [extracellularC] -> NAD [cytosol] + 2-Demethylmenaquinol 8 [cytosol]

112. NADH dehydrogenase (demethylmenaquinone-8 & 2.8 protons), EC 1.6.5.3
   NADH [cytosol] + 3.8 H+ [cytosol] + 2-Demethylmenaquinone 8 [cytosol] -> NAD [cytosol] + 2-Demethylmenaquinol 8 [cytosol] + 2.8 H+ [extracellularC]

113. t_Menaquinone 8
   Menaquinone 8 [boundary] <-> Menaquinone 8 [cytosol]

114. NADH dehydrogenase (menaquinone-8 & 3 protons) (periplasm), EC 1.6.5.3
   NADH [cytosol] + 4 H+ [cytosol] + Menaquinone 8 [cytosol] -> NAD [cytosol] + Menaquinol 8 [cytosol] + 3 H+ [extracellularC]

115. NADH dehydrogenase (menaquinone-8 & 2 protons), EC 1.6.5.3
   NADH [cytosol] + 3 H+ [cytosol] + Menaquinone 8 [cytosol] -> NAD [cytosol] + Menaquinol 8 [cytosol] + 2 H+ [extracellularC]

116. t_Ubiquinone-8
   Ubiquinone-8 [boundary] <-> Ubiquinone-8 [cytosol]

117. t_2-Oxobutyrate
   2-Oxobutyrate [boundary] <-> 2-Oxobutyrate [cytosol]

118. t_3MOP
   3MOP [boundary] <-> 3MOP [cytosol]

119. t_ABEE
   ABEE [boundary] <-> ABEE [cytosol]

120. t_Neu5Ac
   Neu5Ac [boundary] <-> Neu5Ac [cytosol]

121. t_Glycerol-3-phosphate
   Glycerol-3-phosphate [boundary] <-> Glycerol-3-phosphate [cytosol]

122. t_H+
   H+ [boundary] <-> H+ [cytosol]

123. t_indol
   indol [boundary] <-> indol [cytosol]

124. t_Nicotinamide ribonucleotide
   Nicotinamide ribonucleotide [boundary] <-> Nicotinamide ribonucleotide [cytosol]

125. t_PAN
   PAN [boundary] <-> PAN [cytosol]

126. t_Pyridoxal phosphate
   Pyridoxal phosphate [boundary] <-> Pyridoxal phosphate [cytosol]

127. t_Zn2+
   Zn2+ [boundary] <-> Zn2+ [cytosol]

128. t_1,2-Diacyl-sn-glycerol dioctadecanoyl
   1,2-Diacyl-sn-glycerol dioctadecanoyl [boundary] <-> 1,2-Diacyl-sn-glycerol dioctadecanoyl [cytosol]

129. t_meso-2,6-Diaminopimelate
   meso-2,6-Diaminopimelate [boundary] <-> meso-2,6-Diaminopimelate [cytosol]

130. t_L-Serine
   L-Serine [boundary] <-> L-Serine [cytosol]

131. t_D-Fructose
   D-Fructose [boundary] <-> D-Fructose [cytosol]

132. t_D-Mannose
   D-Mannose [boundary] <-> D-Mannose [cytosol]

133. t_D-Mannitol
   D-Mannitol [boundary] <-> D-Mannitol [cytosol]

134. t_beta D-Galactose
   beta D-Galactose [boundary] <-> beta D-Galactose [cytosol]

135. t_L-Fucose
   L-Fucose [boundary] <-> L-Fucose [cytosol]

136. t_Arabinan
   Arabinan [boundary] <-> Arabinan [cytosol]

137. t_Starch
   Starch [boundary] <-> Starch [cytosol]

138. t_octanoate
   octanoate [boundary] <-> octanoate [cytosol]

139. t_Melibiose
   Melibiose [boundary] <-> Melibiose [cytosol]

140. t_Amylose
   Amylose [boundary] <-> Amylose [cytosol]

141. t_Raffinose_Melitose
   Melitose [boundary] <-> Melitose [cytosol]

142. t_Isovaleric_acid
   Isovaleric acid [boundary] <-> Isovaleric acid [cytosol]

143. t_H2O2
   H2O2 [boundary] <-> H2O2 [cytosol]

144. NADH dehydrogenase (ubiquinone-8 & 3 protons) (periplasm), EC 1.6.5.3
   NADH [cytosol] + 4 H+ [cytosol] + Ubiquinone-8 [cytosol] -> NAD [cytosol] + Ubiquinol-8 [cytosol] + 3 H+ [extracellularC]

145. NADH:ubiquinone oxidoreductase, EC 1.6.5.3, 1.6.99.3
   QH2 [cytosol] -> Q [cytosol] + 2 H+ [extracellularC]

146. NADH dehydrogenase (ubiquinone-8 & 4 protons), EC 1.6.5.3
   NADH [cytosol] + 5 H+ [cytosol] + Ubiquinone-8 [cytosol] -> NAD [cytosol] + Ubiquinol-8 [cytosol] + 4 H+ [extracellularC]

147. NADH dehydrogenase (methylmenaquinone-7 & 4 protons), EC 1.6.5.3
   NADH [cytosol] + 5 H+ [cytosol] + methylmenaquinone 7 [cytosol] -> NAD [cytosol] + methymenaquinol 7 [cytosol] + 4 H+ [extracellularC]

148. NADH dehydrogenase (ubiquinone-8 & 3.5 protons), EC 1.6.5.3
   NADH [cytosol] + 4.5 H+ [cytosol] + Ubiquinone-8 [cytosol] -> NAD [cytosol] + Ubiquinol-8 [cytosol] + 3.5 H+ [extracellularC]

149. t_Sulfite
   Sulfite [boundary] <-> Sulfite [cytosol]

Subsystem: Transport